Organism: Oryza brachyantha
Source: MapMan bin assignment (PLAZA 5.0)

Genes assigned to this bin (1):
- OB10G25760

MapMan bin: Nutrient uptake > nitrogen assimilation > nitrate uptake system > signalling factor (NRG2)
Identifier: 25.1.2.2
Parent bin: Nutrient uptake > nitrogen assimilation > nitrate uptake system
